Hormone signaling, transport, and metabolism

Organism: Cucumis melo
Source: Plant Reactome R-CML-2744341

Inferred computationally, by protein orthology, from the curated rice pathway; names of forms and residue numbers follow that pathway's proteins.

Part of: Metabolism and regulation
Contains the pathways:
- Strigolactone biosynthesis (followed by: Strigolactone signaling)
- Strigolactone signaling
- IAA biosynthesis I
- IAA biosynthesis II
- IAA biosynthesis VI (via indole-3-acetamide)
- Brassinosteroid biosynthesis II
- Trans-zeatin biosynthesis
- Cytokinins 7-N-glucoside biosynthesis
- Cytokinins 9-N-glucoside biosynthesis
- Cytokinins-O-glucoside biosynthesis
- Jasmonic acid biosynthesis
- Jasmonic acid signaling
- GA12 biosynthesis
- Gibberellin biosynthesis I (non C-3, non C-13 hydroxylation)
- Gibberellin biosynthesis II (early C-3 hydroxylation)
- Gibberellin biosynthesis III (early C-13 hydroxylation)
- ABA biosynthesis and mediated signaling
- Abscisic acid homeostasis
- Ethylene biosynthesis and signaling
- Brassinosteroid signaling
- Gibberellin signaling
- Salicylic acid signaling
- Auxin signalling
- Auxin transport

Members (sub-pathways included) (217): CCD7, CCD8, LOC103482579, LOC103482781, LOC103483403, LOC103483540, LOC103483600, LOC103483649, LOC103483966, LOC103484339, LOC103484361, LOC103484487, LOC103484645, LOC103484883, LOC103485023, LOC103485509, LOC103485522, LOC103485544, LOC103485556, LOC103485877, LOC103486086, LOC103486328, LOC103486778, LOC103486932, LOC103487748, LOC103487842, LOC103487955, LOC103487981, LOC103487999, LOC103488013, LOC103488097, LOC103488347, LOC103488507, LOC103488536, LOC103488787, LOC103488935, LOC103489360, LOC103489361, LOC103489362, LOC103489837, LOC103489895, LOC103489999, LOC103490009, LOC103490037, LOC103490499, LOC103490781, LOC103490862, LOC103490952, LOC103490990, LOC103491181, LOC103491256, LOC103491262, LOC103491337, LOC103491399, LOC103491436, LOC103491538, LOC103491583, LOC103491625, LOC103491723, LOC103491928, LOC103491937, LOC103491996, LOC103492071, LOC103492211, LOC103492573, LOC103492714, LOC103492732, LOC103492943, LOC103493505, LOC103493520, LOC103493668, LOC103493754, LOC103493850, LOC103493934, LOC103493946, LOC103493974, LOC103494074, LOC103494216, LOC103494282, LOC103495108, LOC103495493, LOC103495723, LOC103495820, LOC103496061, LOC103496253, LOC103496355, LOC103496426, LOC103497061, LOC103497075, LOC103497115, LOC103497127, LOC103497331, LOC103497409, LOC103497687, LOC103497953, LOC103498063, LOC103498301, LOC103498412, LOC103498591, LOC103498967, LOC103499101, LOC103499376, LOC103499427, LOC103499510, LOC103500156, LOC103500371, LOC103500485, LOC103500686, LOC103500721, LOC103500741, LOC103500848, LOC103500997, LOC103501008, LOC103501033, LOC103501422, LOC103501476, LOC103501743, LOC103501953, LOC103502148, LOC103502191, LOC103502385, LOC103502598, LOC103502820, LOC103502844, LOC103503321, LOC103503670, LOC103503672, LOC103503674, LOC103503752, LOC103503904, LOC103504214, LOC103504552, LOC103504555, LOC103504568, LOC103504578, LOC127151328, MELO3C002034.2, MELO3C002057.2, MELO3C002099.2, MELO3C002132.2, MELO3C002288.2, MELO3C002310.2, MELO3C002744.2, MELO3C003412.2, MELO3C003768.2, MELO3C004208.2, MELO3C004382.2, MELO3C005783.2, MELO3C006016.2, MELO3C006046.2, MELO3C006239.2, MELO3C006451.2, MELO3C007207.2, MELO3C007662.2, MELO3C008299.2, MELO3C008726.2, MELO3C008882.2, MELO3C008991.2, MELO3C009135.2, MELO3C009145.2, MELO3C009892.2, MELO3C010349.2, MELO3C010623.2, MELO3C010925.2, MELO3C011158.2, MELO3C011221.2, MELO3C011372.2, MELO3C012042.2, MELO3C012155.2, MELO3C012321.2, MELO3C012607.2, MELO3C012835.2, MELO3C013003.2, MELO3C013124.2, MELO3C013635.2, MELO3C013710.2, MELO3C013711.2, MELO3C014437.2, MELO3C014480.2, MELO3C014628.2, MELO3C014716.2, MELO3C015328.2, MELO3C015329.2, MELO3C015432.2, MELO3C015444.2, MELO3C015555.2, MELO3C016187.2, MELO3C017012.2, MELO3C017357.2, MELO3C017414.2, MELO3C017848.2, MELO3C018429.2, MELO3C018720.2, MELO3C019008.2, MELO3C019102.2, MELO3C021634.2, MELO3C022468.2, MELO3C023046.2, MELO3C023606.2, MELO3C024260.2, MELO3C025434.2, MELO3C026005.2, MELO3C026161.2, MELO3C026267.2, MELO3C026272.2, MELO3C026410.2, MELO3C026547.2, MELO3C027057.2, MELO3C027083.2, MELO3C028750.2, MELO3C028893.2, MELO3C029299.2, MELO3C029342.2, MELO3C035508.2, PH, YUC2, mirk